D-alanine biosynthesis in Enterococcus quebecensis

Class: Amino-acid biosynthesis. Proteins placed by automatic annotation (unreviewed entries).

Sub-pathway: D-alanine from L-alanine
Step 1 of 1: alanine racemase (EC 5.1.1.1). Genes: BCR23_02870 (A0A1E5GW89)
  L-alanine = D-alanine [RHEA:20249]
